Organism: Oryza brachyantha
Source: PlantRegMap
Method: promoter motif matches that lie in conserved elements or pass the FunTFBS conservation filter

Targets with a functional binding site (FunTFBS) (15):
EPlOBRG00000000423, OB01G51060, OB03G16210, OB03G18250, OB03G37080, OB04G24230, OB05G13500, OB05G20280, OB06G28470, OB08G30240, OB09G14040, OB09G18420, OB11G10760, OB12G11030, OB12G23440

Targets with a motif in a conserved element (85):
EPlOBRG00000000025, EPlOBRG00000000492, EPlOBRG00000000577, EPlOBRG00000000879, EPlOBRG00000001761, EPlOBRG00000001762, EPlOBRG00000001849, EPlOBRG00000001850, EPlOBRG00000002004, EPlOBRG00000002021, EPlOBRG00000002100, EPlOBRG00000002101, OB0071G10130, OB01G30180, OB01G32560, OB01G37100, OB01G47630, OB01G52460, OB02G26360, OB02G33700, OB02G37170, OB02G37370, OB02G40850, OB02G43080, OB03G17020,
OB03G20190, OB03G20310, OB03G23720, OB03G24170, OB03G32420, OB03G40370, OB04G24270, OB04G25860, OB04G28910, OB04G29280, OB04G29580, OB04G31200, OB04G31610, OB04G32510, OB04G35140, OB04G35430, OB05G11290, OB05G12110, OB05G12820, OB05G13580, OB05G15620, OB05G23030, OB06G17530, OB06G18080, OB06G21580,
OB06G22920, OB06G35460, OB07G11300, OB07G12330, OB07G18050, OB07G20180, OB07G22420, OB07G25120, OB07G25690, OB07G25700, OB07G27040, OB07G27610, OB08G11180, OB08G13150, OB08G21350, OB08G30480, OB09G11500, OB09G13090, OB09G18430, OB09G19130, OB09G21330, OB09G24790, OB10G13640, OB10G16250, OB10G22510,
OB10G26040, OB11G14590, OB11G16360, OB11G17110, OB11G19060, OB11G24530, OB11G25630, OB11G25640, OB12G25460, OB12G26690

Regulon: OB09G23870 targets
